C5-Branched dibasic acid metabolism - Burkholderia vietnamiensis G4
KEGG pathway bvi00660
Organism: Burkholderia vietnamiensis G4 (Prokaryotes > Bacteria > Betaproteobacteria > Burkholderia)
The steps and any description are KEGG's general ones. This genome's genes are matched to them by orthology.
Class: Metabolism > Carbohydrate metabolism

Isoleucine biosynthesis, pyruvate => 2-oxobutanoate (module M00535, partly present):
1. Pyruvate => (R)-2-Methylmalate. Reaction R07399. No gene is listed for this step.
2. (R)-2-Methylmalate <=> 2-Methylmaleate. (R)-2-Methylmalate <=> 2-Methylmaleate + H2O (R03896, EC 4.2.1.35). Catalysed by 3-isopropylmalate/(R)-2-methylmalate dehydratase large subunit: Bcep1808_4454; 3-isopropylmalate/(R)-2-methylmalate dehydratase small subunit: Bcep1808_4456.
3. 2-Methylmaleate <=> D-erythro-3-Methylmalate. 2-Methylmaleate + H2O <=> D-erythro-3-Methylmalate (R03898, EC 4.2.1.35). Catalysed by 3-isopropylmalate/(R)-2-methylmalate dehydratase large subunit: Bcep1808_4454; 3-isopropylmalate/(R)-2-methylmalate dehydratase small subunit: Bcep1808_4456.
4. D-erythro-3-Methylmalate <=> 2-Oxobutanoate. 2-Oxobutanoate + CO2 + NADH + H+ <=> D-erythro-3-Methylmalate + NAD+ (R00994, EC 1.1.1.85). Catalysed by 3-isopropylmalate dehydrogenase: Bcep1808_4457.

Further reactions:
* Pyruvate => (S)-2-Acetolactate. (S)-2-Acetolactate + CO2 <=> 2 Pyruvate (R00226, EC 2.2.1.6). Catalysed by acetolactate synthase I/II/III large subunit: Bcep1808_0144, Bcep1808_4169, Bcep1808_2349, Bcep1808_5583; acetolactate synthase I/III small subunit: Bcep1808_2348.
* Itaconate <=> Itaconyl-CoA. ATP + Itaconate + CoA <=> ADP + Orthophosphate + Itaconyl-CoA (R02404, EC 6.2.1.5). Catalysed by succinyl-CoA synthetase alpha subunit: Bcep1808_2759; succinyl-CoA synthetase beta subunit: Bcep1808_2760.
* Itaconyl-CoA <=> Itaconate. Succinyl-CoA + Itaconate <=> Succinate + Itaconyl-CoA (R02407, EC 2.8.3.-). Catalysed by itaconate CoA-transferase: Bcep1808_5397.
* (S)-2-Methylmalate <=> (3S)-Citramalyl-CoA. Succinyl-CoA + (S)-2-Methylmalate <=> Succinate + (3S)-Citramalyl-CoA (R03154, EC 2.8.3.22). Catalysed by itaconate CoA-transferase: Bcep1808_5397.
